Organism: Siminovitchia fortis. Proteins placed by automatic annotation (unreviewed entries).

Member: preQ1 synthase (EC 1.7.1.13). Genes: queF (D4N35_008685, A0A443IU25)
  7-aminomethyl-7-carbaguanine + 2 NADP(+) = 7-cyano-7-carbaguanine + 2 NADPH + 3 H(+) [RHEA:13409]
Member: tRNA-guanosine(34) preQ1 transglycosylase (EC 2.4.2.29). Genes: tgt (D4N35_001450, A0A443J3J6)
  7-aminomethyl-7-carbaguanine + guanosine(34) in tRNA = 7-aminomethyl-7-carbaguanosine(34) in tRNA + guanine [RHEA:24104]
Member: S-adenosylmethionine:tRNA ribosyltransferase-isomerase (EC 2.4.99.17). Genes: queA (D4N35_001455, A0A443J420)
  7-aminomethyl-7-carbaguanosine(34) in tRNA + S-adenosyl-L-methionine = epoxyqueuosine(34) in tRNA + adenine + L-methionine + 2 H(+) [RHEA:32155]
Member: epoxyqueuosine reductase (EC 1.17.99.6). Genes: queG (D4N35_002420, A0A443J2D8)
  epoxyqueuosine(34) in tRNA + AH2 = queuosine(34) in tRNA + A + H2O [RHEA:32159]

Pathway: tRNA-queuosine biosynthesis (trna modification) in Siminovitchia fortis.
